DUMP biosynthesis in Kineococcus radiotolerans SRS30216 = ATCC BAA-149

Class: Pyrimidine metabolism. Proteins placed by automatic annotation (unreviewed entries).

Sub-pathway: dUMP from dCTP
Step 1 of 1: dCTP deaminase (dUMP-forming) (EC 3.5.4.30). Genes: dcd (Krad_4243, A6WFW7)
  dCTP + 2 H2O = dUMP + NH4(+) + diphosphate [RHEA:19205]

Sub-pathway: dUMP from dCTP (dUTP route)
Step 2 of 2: dUTP diphosphatase (EC 3.6.1.23). Genes: dut (Krad_1557, A6W8A4)
  dUTP + H2O = dUMP + diphosphate + H(+) [RHEA:10248]
